# Peptidoglycan biosynthesis - Myroides sp. A21
KEGG pathway myr00550
Organism: Myroides sp. A21 (Prokaryotes > Bacteria > Bacteroidota > Myroides)
Projected from a reference pathway through KEGG orthologs, so not all of it need apply to this organism.
Class: Metabolism > Glycan biosynthesis and metabolism

Peptidoglycan is a macromolecule made of long aminosugar strands cross-linked by short peptides. It forms the cell wall in bacteria surrounding the cytoplasmic membrane. The glycan strands are typically comprised of repeating N-acetylglucosamine (GlcNAc) and N-acetylmuramic acid (MurNAc) disaccharides. Each MurNAc is linked to a peptide of three to five amino acid residues. Disaccharide subunits are first assembled on the cytoplasmic side of the bacterial membrane on a polyisoprenoid anchor (lipid I and II). Polymerization of disaccharide subunits by transglycosylases and cross-linking of glycan strands by transpeptidases occur on the other side of the membrane. Bacterial cell wall biosynthesis inhibitors form a major class of antibiotics.

Reactions
UDP-N-acetyl-alpha-D-glucosamine => UDP-N-acetyl-3-(1-carboxyvinyl)-D-glucosamine. Phosphoenolpyruvate + UDP-N-acetyl-alpha-D-glucosamine <=> UDP-N-acetyl-3-(1-carboxyvinyl)-D-glucosamine + Orthophosphate (R00660, EC 2.5.1.7). Catalysed by UDP-N-acetylglucosamine 1-carboxyvinyltransferase: murA (MYRA21_2064).
UDP-N-acetyl-3-(1-carboxyvinyl)-D-glucosamine => UDP-N-acetylmuramate. UDP-N-acetylmuramate + NAD+ <=> UDP-N-acetyl-3-(1-carboxyvinyl)-D-glucosamine + NADH + H+ (R03191, EC 1.3.1.98). Catalysed by UDP-N-acetylmuramate dehydrogenase: murB (MYRA21_0468).
UDP-N-acetylmuramate => UDP-N-acetylmuramoyl-L-alanine. ATP + UDP-N-acetylmuramate + L-Alanine <=> ADP + Orthophosphate + UDP-N-acetylmuramoyl-L-alanine (R03193, EC 6.3.2.8). Catalysed by UDP-N-acetylmuramate--alanine ligase: murC (MYRA21_0788).
UDP-N-acetylmuramoyl-L-alanine => UDP-N-acetylmuramoyl-L-alanyl-D-glutamate. ATP + UDP-N-acetylmuramoyl-L-alanine + D-Glutamate <=> ADP + Orthophosphate + UDP-N-acetylmuramoyl-L-alanyl-D-glutamate (R02783, EC 6.3.2.9). Catalysed by UDP-N-acetylmuramoylalanine--D-glutamate ligase: murD (MYRA21_0791).
UDP-N-acetylmuramoyl-L-alanyl-gamma-D-glutamyl-L-lysine + D-Alanyl-D-alanine => UDPMurNAc(oyl-L-Ala-D-gamma-Glu-L-Lys-D-Ala-D-Ala). ATP + UDP-N-acetylmuramoyl-L-alanyl-gamma-D-glutamyl-L-lysine + D-Alanyl-D-alanine <=> ADP + Orthophosphate + UDPMurNAc(oyl-L-Ala-D-gamma-Glu-L-Lys-D-Ala-D-Ala) (R04573, EC 6.3.2.10). Catalysed by Alr-MurF fusion protein: dadX (MYRA21_0874); UDP-N-acetylmuramoyl-tripeptide--D-alanyl-D-alanine ligase: murF (MYRA21_0460).
UDPMurNAc(oyl-L-Ala-D-gamma-Glu-L-Lys-D-Ala-D-Ala) + di-trans,poly-cis-Undecaprenyl phosphate => MurAc(oyl-L-Ala-D-gamma-Glu-L-Lys-D-Ala-D-Ala)-diphospho-undecaprenol. UDPMurNAc(oyl-L-Ala-D-gamma-Glu-L-Lys-D-Ala-D-Ala) + di-trans,poly-cis-Undecaprenyl phosphate <=> UMP + MurAc(oyl-L-Ala-D-gamma-Glu-L-Lys-D-Ala-D-Ala)-diphospho-undecaprenol (R05629, EC 2.7.8.13). Catalysed by phospho-N-acetylmuramoyl-pentapeptide-transferase: mraY (MYRA21_0792).
MurAc(oyl-L-Ala-D-gamma-Glu-L-Lys-D-Ala-D-Ala)-diphospho-undecaprenol => Undecaprenyl-diphospho-N-acetylmuramoyl-(N-acetylglucosamine)-L-alanyl-gamma-D-glutamyl-L-lysyl-D-alanyl-D-alanine. MurAc(oyl-L-Ala-D-gamma-Glu-L-Lys-D-Ala-D-Ala)-diphospho-undecaprenol + UDP-N-acetyl-alpha-D-glucosamine <=> Undecaprenyl-diphospho-N-acetylmuramoyl-(N-acetylglucosamine)-L-alanyl-gamma-D-glutamyl-L-lysyl-D-alanyl-D-alanine + UDP (R05662, EC 2.4.1.227). Catalysed by UDP-N-acetylglucosamine--N-acetylmuramyl-(pentapeptide) pyrophosphoryl-undecaprenol N-acetylglucosamine transferase: murG (MYRA21_0789).
Undecaprenyl-diphospho-N-acetylmuramoyl-(N-acetylglucosamine)-L-alanyl-gamma-D-glutamyl-L-lysyl-D-alanyl-D-alanine => Undecaprenyl-diphospho-N-acetylmuramoyl-(N-acetylglucosamine)-L-alanyl-D-isoglutaminyl-L-lysyl-D-alanyl-D-alanine. ATP + Undecaprenyl-diphospho-N-acetylmuramoyl-(N-acetylglucosamine)-L-alanyl-gamma-D-glutamyl-L-lysyl-D-alanyl-D-alanine + Ammonia <=> ADP + Orthophosphate + Undecaprenyl-diphospho-N-acetylmuramoyl-(N-acetylglucosamine)-L-alanyl-D-isoglutaminyl-L-lysyl-D-alanyl-D-alanine (R05030, EC 6.3.5.13). Catalysed by lipid II isoglutaminyl synthase (glutamine-hydrolysing): MYRA21_2846.
UDP-N-acetylmuramoyl-L-alanyl-D-glutamate => UDP-N-acetylmuramoyl-L-alanyl-gamma-D-glutamyl-meso-2,6-diaminopimelate. ATP + UDP-N-acetylmuramoyl-L-alanyl-D-glutamate + meso-2,6-Diaminoheptanedioate <=> ADP + Orthophosphate + UDP-N-acetylmuramoyl-L-alanyl-gamma-D-glutamyl-meso-2,6-diaminopimelate (R02788, EC 6.3.2.13). Catalysed by UDP-N-acetylmuramoyl-L-alanyl-D-glutamate--2,6-diaminopimelate ligase: murE (MYRA21_0793).
UDP-N-acetylmuramoyl-L-alanyl-gamma-D-glutamyl-meso-2,6-diaminopimelate + D-Alanyl-D-alanine => UDP-N-acetylmuramoyl-L-alanyl-D-glutamyl-6-carboxy-L-lysyl-D-alanyl-D-alanine. ATP + UDP-N-acetylmuramoyl-L-alanyl-gamma-D-glutamyl-meso-2,6-diaminopimelate + D-Alanyl-D-alanine <=> ADP + Orthophosphate + UDP-N-acetylmuramoyl-L-alanyl-D-glutamyl-6-carboxy-L-lysyl-D-alanyl-D-alanine (R04617, EC 6.3.2.10). Catalysed by Alr-MurF fusion protein: dadX; UDP-N-acetylmuramoyl-tripeptide--D-alanyl-D-alanine ligase: murF.
UDP-N-acetylmuramoyl-L-alanyl-D-glutamyl-6-carboxy-L-lysyl-D-alanyl-D-alanine + di-trans,poly-cis-Undecaprenyl phosphate => Undecaprenyl-diphospho-N-acetylmuramoyl-L-alanyl-D-glutamyl-meso-2,6-diaminopimeloyl-D-alanyl-D-alanine. UDP-N-acetylmuramoyl-L-alanyl-D-glutamyl-6-carboxy-L-lysyl-D-alanyl-D-alanine + di-trans,poly-cis-Undecaprenyl phosphate <=> UMP + Undecaprenyl-diphospho-N-acetylmuramoyl-L-alanyl-D-glutamyl-meso-2,6-diaminopimeloyl-D-alanyl-D-alanine (R05630, EC 2.7.8.13). Catalysed by phospho-N-acetylmuramoyl-pentapeptide-transferase: mraY.
Undecaprenyl-diphospho-N-acetylmuramoyl-L-alanyl-D-glutamyl-meso-2,6-diaminopimeloyl-D-alanyl-D-alanine => Undecaprenyl-diphospho-N-acetylmuramoyl-(N-acetylglucosamine)-L-alanyl-D-glutamyl-meso-2,6-diaminopimeloyl-D-alanyl-D-alanine. Undecaprenyl-diphospho-N-acetylmuramoyl-L-alanyl-D-glutamyl-meso-2,6-diaminopimeloyl-D-alanyl-D-alanine + UDP-N-acetyl-alpha-D-glucosamine <=> Undecaprenyl-diphospho-N-acetylmuramoyl-(N-acetylglucosamine)-L-alanyl-D-glutamyl-meso-2,6-diaminopimeloyl-D-alanyl-D-alanine + UDP (R05032, EC 2.4.1.227). Catalysed by UDP-N-acetylglucosamine--N-acetylmuramyl-(pentapeptide) pyrophosphoryl-undecaprenol N-acetylglucosamine transferase: murG.
UDP-N-acetyl-3-(1-carboxyvinyl)-D-glucosamine => UDP-N-acetylmuramate. UDP-N-acetylmuramate + NADP+ <=> UDP-N-acetyl-3-(1-carboxyvinyl)-D-glucosamine + NADPH + H+ (R03192, EC 1.3.1.98). Catalysed by UDP-N-acetylmuramate dehydrogenase: murB.
D-Alanine <=> D-Alanyl-D-alanine. ATP + 2 D-Alanine <=> ADP + Orthophosphate + D-Alanyl-D-alanine (R01150, EC 6.3.2.4). Catalysed by D-alanine-D-alanine ligase: ddlB (MYRA21_1974).
trans,trans-Farnesyl diphosphate => di-trans,poly-cis-Undecaprenyl diphosphate. trans,trans-Farnesyl diphosphate + 8 Isopentenyl diphosphate <=> di-trans,poly-cis-Undecaprenyl diphosphate + 8 Diphosphate (R06447, EC 2.5.1.31). Catalysed by undecaprenyl diphosphate synthase: ispU (MYRA21_1749).
di-trans,poly-cis-Undecaprenyl diphosphate => di-trans,poly-cis-Undecaprenyl phosphate. di-trans,poly-cis-Undecaprenyl diphosphate + H2O <=> di-trans,poly-cis-Undecaprenyl phosphate + Orthophosphate (R05627, EC 3.6.1.27). Catalysed by undecaprenyl-diphosphatase: uppP (MYRA21_1704); undecaprenyl-diphosphatase: MYRA21_0818.

Other genes on the map
MYRA21_1463: monofunctional biosynthetic peptidoglycan transglycosylase [K03814; EC 2.4.99.28]
MYRA21_1268: Membrane carboxypeptidase/penicillin-binding protein [K05366; EC 2.4.99.28, 3.4.16.4]
MYRA21_1682: penicillin-binding protein 1C [K05367; EC 2.4.99.28]
ftsW (MYRA21_0790): Cell division protein FtsW [K03588; EC 2.4.99.28]
MYRA21_1830: Bacterial cell division membrane protein [K05837; EC 2.4.99.28]
MYRA21_1831: penicillin-binding protein 2 [K05515; EC 3.4.16.4]
ftsI (MYRA21_0794): Cell division protein FtsI [K03587; EC 3.4.16.4]
